Organism: Mus musculus (translated from human by orthology)

Regulation collected from pathway and interaction resources:
- E2f4 (Transcription factor E2F4) regulates transcription of [this gene product] [HTRIdb; PMID 17531812]
- Binding partners, no direction known: Smad1 [HPRD, SPIKE; PMID 15231748]; Smad9 [HPRD, SPIKE; PMID 15231748]

Target: Zscan4c
Identifier: Q80VJ6
Protein name: Zinc finger and SCAN domain containing protein 4C